MapMan bin: Protein homeostasis > protein quality control > plastidial Hsp70 chaperone system > nucleotide exchange factor (CGE)
Species: Arabidopsis thaliana
Database: MapMan bin assignment (PLAZA 5.0)
Identifier: 19.1.4.3
Parent bin: Protein homeostasis > protein quality control > plastidial Hsp70 chaperone system

Genes assigned to this bin (2):
- EMB1241 (Co-chaperone GrpE family protein)
- AT1G36390 (Co-chaperone GrpE family protein)
